# Ubiquinone and other terpenoid-quinone biosynthesis - Mus caroli (Ryukyu mouse)
KEGG pathway mcal00130
Organism: Mus caroli (Ryukyu mouse) (Eukaryotes > Animals > Mammals > Rodents)
Genes are placed on KEGG's reference pathway by orthology. The organism may not use every step.
Class: Metabolism > Metabolism of cofactors and vitamins

Ubiquinone (UQ), also called coenzyme Q, and plastoquinone (PQ) are electron carriers in oxidative phosphorylation and photosynthesis, respectively. The quinoid nucleus of ubiquinone is derived from the shikimate pathway; 4-hydroxybenzoate is directly formed from chorismate in bacteria, while it can be formed from either chorismate or tyrosine in yeast. The following biosynthesis of terpenoid moiety involves reactions of prenylation, decarboxylation, and three hydroxylations alternating with three methylations. The order of these reactions are somewhat different between bacteria and yeast. Phylloquinone (vitamin K1), menaquinone (vitamin K2), and tocopherol (vitamin E) are fat-soluble vitamins. Phylloquinone is a compound present in all photosynthetic plants serving as a cofactor for photosystem I-mediated electron transport. Menaquinone is an obligatory component of the electron-transfer pathway in bacteria.

Ubiquinone biosynthesis, eukaryotes, 4-hydroxybenzoate + polyprenyl-PP => ubiquinone (module M00128, complete in this genome):
1. 4-Hydroxybenzoate + all-trans-Polyprenyl diphosphate => 4-Hydroxy-3-polyprenylbenzoate. all-trans-Polyprenyl diphosphate + 4-Hydroxybenzoate <=> 4-Hydroxy-3-polyprenylbenzoate + Diphosphate (R05000, EC 2.5.1.39). Catalysed by 4-hydroxybenzoate polyprenyltransferase: Coq2 (110294406).
2. 4-Hydroxy-3-polyprenylbenzoate => 3,4-Dihydroxy-5-polyprenylbenzoate. 4-Hydroxy-3-polyprenylbenzoate + 2 Reduced [2Fe-2S] ferredoxin + Oxygen + 2 H+ <=> 3,4-Dihydroxy-5-polyprenylbenzoate + 2 Oxidized [2Fe-2S] ferredoxin + H2O (R08770, EC 1.14.15.45). Catalysed by 4-hydroxy-3-polyprenylbenzoate 5-hydroxylase / 2-methoxy-6-polyprenylphenol 4-hydroxylase: Coq6 (110306787).
3. 3,4-Dihydroxy-5-polyprenylbenzoate => 3-Methoxy-4-hydroxy-5-polyprenylbenzoate. 3,4-Dihydroxy-5-polyprenylbenzoate + S-Adenosyl-L-methionine <=> 3-Methoxy-4-hydroxy-5-polyprenylbenzoate + S-Adenosyl-L-homocysteine (R08771, EC 2.1.1.114). Catalysed by polyprenyldihydroxybenzoate methyltransferase / 3-demethylubiquinol 3-O-methyltransferase: Coq3 (110292882).
4. 3-Methoxy-4-hydroxy-5-polyprenylbenzoate => 2-Polyprenyl-6-methoxyphenol. 3-Methoxy-4-hydroxy-5-polyprenylbenzoate <=> 2-Polyprenyl-6-methoxyphenol + CO2 (R08772, EC 4.1.1.130). Catalysed by 4-hydroxy-3-methoxy-5-polyprenylbenzoate decarboxylase: Coq4 (110286820).
5. 2-Polyprenyl-6-methoxyphenol => 2-Methoxy-6-all-trans-polyprenyl-1,4-benzoquinol. 2-Polyprenyl-6-methoxyphenol + 2 Reduced [2Fe-2S] ferredoxin + Oxygen + 2 H+ <=> 2-Methoxy-6-all-trans-polyprenyl-1,4-benzoquinol + 2 Oxidized [2Fe-2S] ferredoxin + H2O (R13426, EC 1.14.15.46). Catalysed by 4-hydroxy-3-polyprenylbenzoate 5-hydroxylase / 2-methoxy-6-polyprenylphenol 4-hydroxylase: Coq6.
6. 2-Methoxy-6-all-trans-polyprenyl-1,4-benzoquinol => 5-Methoxy-2-methyl-3-(all-trans-polyprenyl)benzene-1,4-diol. S-Adenosyl-L-methionine + 2-Methoxy-6-all-trans-polyprenyl-1,4-benzoquinol <=> S-Adenosyl-L-homocysteine + 5-Methoxy-2-methyl-3-(all-trans-polyprenyl)benzene-1,4-diol (R09737, EC 2.1.1.201). Catalysed by 2-methoxy-6-polyprenyl-1,4-benzoquinol methylase: Coq5 (110294757).
7. 5-Methoxy-2-methyl-3-(all-trans-polyprenyl)benzene-1,4-diol <=> 2-Polyprenyl-3-methyl-6-methoxy-1,4-benzoquinone. Reaction R13456. No gene is listed for this step.
8. 2-Polyprenyl-3-methyl-6-methoxy-1,4-benzoquinone => 2-Polyprenyl-3-methyl-5-hydroxy-6-methoxy-1,4-benzoquinone. 2-Polyprenyl-3-methyl-6-methoxy-1,4-benzoquinone + NADH + Oxygen <=> 2-Polyprenyl-3-methyl-5-hydroxy-6-methoxy-1,4-benzoquinone + NAD+ + H2O (R13408, EC 1.14.13.253). Catalysed by 3-demethoxyubiquinone 3-hydroxylase (NADH): Coq7 (110298631).
9. 2-Polyprenyl-3-methyl-5-hydroxy-6-methoxy-1,4-benzoquinone <=> Ubiquinone. 2-Polyprenyl-3-methyl-5-hydroxy-6-methoxy-1,4-benzoquinone + S-Adenosyl-L-methionine <=> Ubiquinone + S-Adenosyl-L-homocysteine (R08781, EC 2.1.1.64). Catalysed by polyprenyldihydroxybenzoate methyltransferase / 3-demethylubiquinol 3-O-methyltransferase: Coq3.

Further reactions:
  5-Methoxy-2-methyl-3-(all-trans-polyprenyl)benzene-1,4-diol => 3-Demethylubiquinol. 5-Methoxy-2-methyl-3-(all-trans-polyprenyl)benzene-1,4-diol + Reduced acceptor + Oxygen <=> 3-Demethylubiquinol + Acceptor + H2O (R12067, EC 1.14.99.60). Catalysed by 3-demethoxyubiquinol 3-hydroxylase: Coq7.
  Phylloquinol => Vitamin K1 epoxide. Gla protein + Vitamin K1 epoxide + H2O <=> Gla protein precursor + Phylloquinol + CO2 + Oxygen (R05144, EC 4.1.1.90). Catalysed by vitamin K-dependent gamma-carboxylase: Ggcx (110295983).
  Vitamin K1 epoxide => Phylloquinone. Phylloquinone + Oxidized dithiothreitol + H2O <=> Vitamin K1 epoxide + Dithiothreitol (R03511, EC 1.17.4.4). Catalysed by vitamin-K-epoxide reductase (warfarin-sensitive): Vkorc1l1 (110295344), Vkorc1 (110298355).
  Phylloquinone => Phylloquinol. Phylloquinone + NADH + H+ <=> Phylloquinol + NAD+ (R03816, EC 1.6.5.2). Catalysed by NAD(P)H dehydrogenase (quinone): Nqo1 (110300906).
  Links 2-Polyprenyl-3-methyl-6-methoxy-1,4-benzoquinone and 2-Polyprenyl-3-methyl-5-hydroxy-6-methoxy-1,4-benzoquinone. 2-Polyprenyl-3-methyl-6-methoxy-1,4-benzoquinone + Reduced acceptor + Oxygen <=> 2-Polyprenyl-3-methyl-5-hydroxy-6-methoxy-1,4-benzoquinone + Acceptor + H2O (R08775, EC 1.14.13.-). Catalysed by 3-demethoxyubiquinol 3-hydroxylase: Coq7.
  Menaquinol => 2,3-Epoxymenaquinone. 2,3-Epoxymenaquinone + Gla protein + H2O <=> Menaquinol + Gla protein precursor + CO2 + Oxygen (R09991, EC 4.1.1.90). Catalysed by vitamin K-dependent gamma-carboxylase: Ggcx.
  2,3-Epoxymenaquinone => Menaquinone. 2,3-Epoxymenaquinone + Dithiothreitol <=> Menaquinone + Oxidized dithiothreitol + H2O (R09992, EC 1.17.4.4). Catalysed by vitamin-K-epoxide reductase (warfarin-sensitive): Vkorc1l1, Vkorc1.
  Menaquinone => Menaquinol. Menaquinone + H+ + NADH <=> Menaquinol + NAD+ (R02964, EC 1.6.5.2). Catalysed by NAD(P)H dehydrogenase (quinone): Nqo1.
  L-Tyrosine => 3-(4-Hydroxyphenyl)pyruvate. L-Tyrosine + 2-Oxoglutarate <=> 3-(4-Hydroxyphenyl)pyruvate + L-Glutamate (R00734, EC 2.6.1.5). Catalysed by tyrosine aminotransferase: Tat (110299765).
  3-(4-Hydroxyphenyl)pyruvate => Homogentisate. 3-(4-Hydroxyphenyl)pyruvate + Oxygen <=> Homogentisate + CO2 (R02521, EC 1.13.11.27). Catalysed by 4-hydroxyphenylpyruvate dioxygenase: Hpd (110294032).
  2-Hexaprenyl-3-methyl-5-hydroxy-6-methoxy-1,4-benzoquinone => Ubiquinone. 2-Hexaprenyl-3-methyl-5-hydroxy-6-methoxy-1,4-benzoquinone + S-Adenosyl-L-methionine <=> Ubiquinone-6 + S-Adenosyl-L-homocysteine (R02175, EC 2.1.1.64). Catalysed by polyprenyldihydroxybenzoate methyltransferase / 3-demethylubiquinol 3-O-methyltransferase: Coq3.
  S-Adenosyl-L-methionine + 3-Demethylubiquinone-9 <=> S-Adenosyl-L-homocysteine + Ubiquinone-9 (R07235, EC 2.1.1.64). Catalysed by polyprenyldihydroxybenzoate methyltransferase / 3-demethylubiquinol 3-O-methyltransferase: Coq3.
  2-Polyprenyl-6-methoxyphenol + Oxygen <=> 2-Polyprenyl-6-methoxy-1,4-benzoquinone + H2O (R08773, EC 1.14.13.-). Catalysed by 4-hydroxy-3-polyprenylbenzoate 5-hydroxylase / 2-methoxy-6-polyprenylphenol 4-hydroxylase: Coq6.
  2-Polyprenyl-6-methoxy-1,4-benzoquinone + S-Adenosyl-L-methionine <=> 2-Polyprenyl-3-methyl-6-methoxy-1,4-benzoquinone + S-Adenosyl-L-homocysteine (R08774). Catalysed by 2-methoxy-6-polyprenyl-1,4-benzoquinol methylase: Coq5.

Modules complete in this genome:
  Ubiquinone biosynthesis, eukaryotes, 4-hydroxybenzoate + polyprenyl-PP => ubiquinone (M00128)
